Riboflavin biosynthesis in Natronolimnohabitans innermongolicus JCM 12255

Class: Cofactor biosynthesis. Proteins placed by automatic annotation (unreviewed entries).

Sub-pathway: 2-hydroxy-3-oxobutyl phosphate from D-ribulose 5-phosphate
Step 1 of 1: 3,4-dihydroxy-2-butanone-4-phosphate synthase (EC 4.1.99.12). Genes: C493_17251 (L9WTN8)
  D-ribulose 5-phosphate = (2S)-2-hydroxy-3-oxobutyl phosphate + formate + H(+) [RHEA:18457]

Sub-pathway: riboflavin from 2-hydroxy-3-oxobutyl phosphate and 5-amino-6-(D-ribitylamino)uracil
Step 1 of 2: 6,7-dimethyl-8-ribityllumazine synthase (EC 2.5.1.78). Genes: ribH (C493_03867, L9XGF1)
  (2S)-2-hydroxy-3-oxobutyl phosphate + 5-amino-6-(D-ribitylamino)uracil = 6,7-dimethyl-8-(1-D-ribityl)lumazine + phosphate + 2 H2O + H(+) [RHEA:26152]

Not placed at a step:
Member: 2,5-diamino-6-(ribosylamino)-4(3H)-pyrimidinone 5'-phosphate reductase (EC 1.1.1.302). Genes: C493_21836 (L9WHQ0)
  2,5-diamino-6-(1-D-ribitylamino)pyrimidin-4(3H)-one 5'-phosphate + NADP(+) = 2,5-diamino-6-(1-D-ribosylamino)pyrimidin-4(3H)-one 5'-phosphate + NADPH + H(+) [RHEA:27278]
  2,5-diamino-6-(1-D-ribitylamino)pyrimidin-4(3H)-one 5'-phosphate + NAD(+) = 2,5-diamino-6-(1-D-ribosylamino)pyrimidin-4(3H)-one 5'-phosphate + NADH + H(+) [RHEA:27274]
